Organism: Rugosimonospora africana. Proteins placed by automatic annotation (unreviewed entries).

Sub-pathway: CoA from (R)-pantothenate
Step 1 of 5: pantothenate kinase (EC 2.7.1.33). Genes: coaX (Raf01_63100, A0A8J3QWG7)
  (R)-pantothenate + ATP = (R)-4'-phosphopantothenate + ADP + H(+) [RHEA:16373]
Step 3 of 5: phosphopantothenoylcysteine decarboxylase (EC 4.1.1.36); phosphopantothenate--cysteine ligase (CTP) (EC 6.3.2.5). Genes: coaBC (Raf01_54970, A0A8J3QTR7)
  N-[(R)-4-phosphopantothenoyl]-L-cysteine + H(+) = (R)-4'-phosphopantetheine + CO2 [RHEA:16793]
  (R)-4'-phosphopantothenate + L-cysteine + CTP = N-[(R)-4-phosphopantothenoyl]-L-cysteine + CMP + diphosphate + H(+) [RHEA:19397]
Step 4 of 5: pantetheine-phosphate adenylyltransferase (EC 2.7.7.3). Genes: coaD_1 (Raf01_17530, A0A8J3QQZ9), coaD_2 (Raf01_48490, A0A8J3VRY6)
  (R)-4'-phosphopantetheine + ATP + H(+) = 3'-dephospho-CoA + diphosphate [RHEA:19801]
Step 5 of 5: dephospho-CoA kinase (EC 2.7.1.24). Genes: coaE (Raf01_62880, A0A8J3VTW4)
  3'-dephospho-CoA + ATP = ADP + CoA + H(+) [RHEA:18245]

Pathway: coenzyme A biosynthesis (cofactor biosynthesis) in Rugosimonospora africana.
